Galactose metabolism in Paracoccus alkenifer

Class: Carbohydrate metabolism. Proteins placed by automatic annotation (unreviewed entries).

Member: UDP-glucose 4-epimerase (EC 5.1.3.2). Genes: SAMN04488075_2419 (A0A1H6MR35)
  UDP-alpha-D-glucose = UDP-alpha-D-galactose [RHEA:22168]
